Phase 4 - resting membrane potential

Organism: Canis familiaris
Source: Reactome R-CFA-5576886; GO: cardiac conduction (GO:0061337)

Inferred computationally, by protein orthology, from the curated human pathway; names of forms and residue numbers follow that pathway's proteins.

Parent pathway: Cardiac conduction

Evidence (PubMed): 19808464, 21357845

Steps (the source gives no order):

Reaction 1: Activation of classical Kir channels
K+ [extracellular region] => K+ [cytosol]
Enzyme or catalyst: KCNJ tetramer [plasma membrane], inward rectifier potassium channel activity
Where:
  KCNJ tetramer = complex of 4 KCNJs
  KCNJs = any of KCNJ2, KCNJ12, KCNJ14
Evidence (PubMed): 15795311

Reaction 2: KCNK dimers transport K+ from cytosol to extracellular region
K+ [cytosol] => K+ [extracellular region]
Enzyme or catalyst: KCNK dimers [plasma membrane], potassium channel activity
Where:
  KCNK dimers = any of TWIK1 dimers, KCNK15 dimer, TASK 1 homomer, TWIK2 dimers, KCNK10 dimer, KCNK12 dimer, KCNK13 dimer, TALK1 homomer, TALK 2 homomer, TRESK homodimer, KCNK4 dimer, KCNK5 dimer, KCNK7 dimer, KCNK9 dimer
  TWIK1 dimers = complex of 2 KCNK1
  KCNK15 dimer = complex of 2 KCNK15
  TASK 1 homomer = complex of 2 KCNK3
  TWIK2 dimers = complex of 2 KCNK6
  KCNK10 dimer = complex of 2 KCNK10
  KCNK12 dimer = complex of 2 KCNK12
  KCNK13 dimer = complex of 13 KCNK13
  TALK1 homomer = complex of 2 KCNK16
  TALK 2 homomer = complex of 2 KCNK17
  TRESK homodimer = complex of 2 KCNK18
  KCNK4 dimer = complex of 2 KCNK4
  KCNK5 dimer = complex of 2 KCNK5
  KCNK7 dimer = complex of 2 KCNK7
  KCNK9 dimer = complex of 2 KCNK9
Evidence (PubMed): 16382106, 20393194, 17652773

Genes (17): KCNJ12, KCNJ14, KCNJ2, KCNK1, KCNK10, KCNK12, KCNK13, KCNK15, KCNK16, KCNK17, KCNK18, KCNK3, KCNK4, KCNK5, KCNK6, KCNK7, KCNK9